phytocassanes biosynthesis, shared reactions

Organism: Oryza barthii
Source: ObarthiiCyc enzyme list, placed on PMN pathways by enzyme name (computationally predicted pathway/genome database)

Identifier: PWY-7484
Pathway class: Diterpenoid Biosynthesis; Terpenoid Phytoalexin Biosynthesis
Linked pathways: ent-3β-hydroxy-cassa-12,15-diene-11-one -> phytocassanes C,E; ent-cassa-12,15-diene-2β,3β-diol-11-one -> phytocassanes A,B,D; ent-cassa-12,15-diene -> diterpene phytoalexins precursors biosynthesis
Expected taxonomic range: Magnoliopsida
Expected taxonomic range: Magnoliopsida
References: PMID 16956633, 20921179, 18216259, 19662496, 17634747, 15341631, 15542489, 17141283, 17480080, 19825834, 22215681, 23795884, 21985968

Summary (from the reference record of this pathway):
Phytocassanes constitute one of the diterpenoid phytoalexin subclasses found in rice (Oryza sativa) which are induced upon infection with pathogen fungi and inhibit its spore germination. There are five phytocassanes known to date, phytocassane A, phytocassane B, phytocassane C, phytocassane D and phytocassane E which only differ in the number and position of hydroxyl and keto-groups in the A-ring. The hydroxylation of C1 present in phytocassane B, phytocassane C and phytocassane E has been shown to be a key functional moiety associated with antifungal activity. Rice, which belongs to the most important food plants in the world and provides the staple food for half of the world's population has been intensively studied to elucidate and improve the existing defense system against phytopathogen attacks diminishing the crop yield of this vital human food resource [PMID 16956633]. Like all the other subclasses of phytoalexins found in rice (see momilactone A biosynthesis, oryzalexin D and E biosynthesis, oryzalexin A, B, and C biosynthesis and oryzalide A biosynthesis) phytocassanes originate from geranylgeranyl diphosphate formed via the MEP-pathway (see superpathway of geranylgeranyl diphosphate biosynthesis II (via MEP)) [PMID 17634747]. A pair of cyclyzation and rearrangements catalyzed by copalyl/labdadienyl diphosphate synthases (CPS) [PMID 15341631, 15542489] and kaurene synthase like (KSL) proteins (see diterpene phytoalexins precursors biosynthesis) [PMID 17141283] convert geranylgeranyl diphosphate to ent-cassa-12,15-diene, the precursor for the biosynthesis of all phytocassanes. Oryza sativa has become the focal plant in the emerging theme of genetic clusters [PMID 20921179] which have been reported to be common amongst microbes [PMID 18216259] but are rather rare in plants [PMID 19662496]. The formation of the rice diterpenoid phytocassanes (this pathway) originates from the biosynthetic gene cluster on chromosome 4, with another cluster for phytoalexin and allelochemical biosynthesis existing on chromosome 2 [PMID 19662496]. The phytocassanes biosynthesis, shared reactions has only been partially elucidated and the pathway may proceed via different routes which remain to be verified. Most of the enzymes characterized in rice and involved in the biosynthesis of the various diterpenoid phytoalexins have been codon optimized, N-terminally modified for bacterial expression using and introduced to an modular metabolic engineered system in E. coli [PMID 17480080]. The cytochrome P450 dependent diterpene olefin hydroxylase encoded by KOL4 (also referred to as CYP701A8) was shown to hydroxylate the C3α-position of ent-cassa-12,15-diene to form 3α-hydroxy-ent-cassadiene [PMID 22247270, 23795884]. However, the route towards the important intermediate 3β-hydroxy-12,15-cassadiene-11-one, probably the branch point towards phytocassane C and phytocassane E, may also proceed via ent-11β-hydroxycassa-12,15-diene which is formed through the C11β-hydroxylation of ent-cassa-12,15-diene catalyzed by ent-cassadiene 11α-hydroxylase [PMID 19825834] and the multifunctional cytochrome P450 dependent monooxygenase CYP76M8 which also carries out that reaction [PMID 22215681, 23795884]. Yet another route appears possible through the enzymatic action of ent-cassadiene-C2-hydroxylase which yields 2α-hydroxy-ent-cassadiene from ent-cassa-12,15-diene in vitro, hence realizing the hydroxylation at C2 which can be found in another key intermediate of phytocassane biosynthesis, i.e. 2β,3β-dihydroxy-12,15-cassadiene-11-one [PMID 21985968] but the C2 hydroxylation may also appear at a later step in the biosynthesis [PMID 16956633]. The latter enzyme also has been demonstrated in vitro to catalyze the C2-hydroxylation of 3β-hydroxy-12,15-cassadiene-11-one forming 2β,3β-dihydroxy-12,15-cassadiene-11-one [PMID 21985968] which is considered the intermediate from which the biosynthesis towards phytocassane A, phytocassane B and phytocassane D proceeds.

Reactions in order:
1. ent-cassa-12,15-diene + a reduced [NADPH-hemoprotein reductase] + dioxygen => ent-cassa-12,15-dien-2β-ol + an oxidized [NADPH-hemoprotein reductase] + H2O (RXN-15462)
   enzyme: ent-cassadiene hydroxylase, encoded by OBART07G07340, OBART07G07350, OBART10G11340, OBART02G12230, OBART02G21270
2. ent-cassa-12,15-dien-2β-ol + a reduced [NADPH-hemoprotein reductase] + dioxygen => ent-cassa-12,15-dien-2β,3β-diol + an oxidized [NADPH-hemoprotein reductase] + H2O (RXN-18945)
   enzyme: ent-cassadiene hydroxylase, encoded by OBART07G07340, OBART07G07350, OBART10G11340, OBART02G12230, OBART02G21270
3. ent-cassa-12,15-dien-2β,3β-diol + a reduced [NADPH-hemoprotein reductase] + dioxygen => ent-3β-hydroxycassa-12,15-dien-2-one + an oxidized [NADPH-hemoprotein reductase] + 2 H2O (RXN-18946)
   no enzyme is linked to this step in the database
4. ent-cassa-12,15-dien-2β-ol + a reduced [NADPH-hemoprotein reductase] + dioxygen => ent-cassa-12,15-dien-2-one + an oxidized [NADPH-hemoprotein reductase] + 2 H2O (RXN-18941)
   enzyme: ent-cassadiene hydroxylase, encoded by OBART07G07340, OBART07G07350, OBART10G11340, OBART02G12230, OBART02G21270
   follows step 1
5. ent-cassa-12,15-dien-2-one + a reduced [NADPH-hemoprotein reductase] + dioxygen => ent-3β-hydroxycassa-12,15-dien-2-one + an oxidized [NADPH-hemoprotein reductase] + H2O (RXN-18942)
   enzyme: ent-cassadiene hydroxylase, encoded by OBART07G07340, OBART07G07350, OBART10G11340, OBART02G12230, OBART02G21270
6. ent-3β-hydroxycassa-12,15-dien-2-one + dioxygen + a reduced [NADPH-hemoprotein reductase] => ent-cassa-12,15-diene-2β,3β-diol-11-one + H2O + an oxidized [NADPH-hemoprotein reductase] (EC 1.14.14.-; RXN-15463)
   no enzyme is linked to this step in the database
   follows step 3
7. ent-cassa-12,15-diene + a reduced [NADPH-hemoprotein reductase] + dioxygen => ent-cassa-12,15-dien-3β-ol + an oxidized [NADPH-hemoprotein reductase] + H2O (EC 1.14.14.-; RXN-15444)
   no enzyme is linked to this step in the database
8. ent-cassa-12,15-dien-3β-ol + 2 dioxygen + 2 reduced [NADPH-hemoprotein reductase] => ent-3β-hydroxy-cassa-12,15-diene-11-one + 3 H2O + 2 oxidized [NADPH-hemoprotein reductase] (EC 1.14.14.-; RXN-15445)
   no enzyme is linked to this step in the database
9. ent-cassa-12,15-diene + dioxygen + a reduced [NADPH-hemoprotein reductase] => ent-11β-hydroxy-ent-cassa-12,15-diene + H2O + an oxidized [NADPH-hemoprotein reductase] (EC 1.14.14.112; RXN-12884)
   no enzyme is linked to this step in the database
10. ent-11β-hydroxy-ent-cassa-12,15-diene => ent-3β-hydroxy-cassa-12,15-diene-11-one (RXN-15432)
   no enzyme is linked to this step in the database
11. ent-3β-hydroxy-cassa-12,15-diene-11-one + a reduced [NADPH-hemoprotein reductase] + dioxygen => ent-cassa-12,15-diene-2β,3β-diol-11-one + an oxidized [NADPH-hemoprotein reductase] + H2O (EC 1.14.14.-; RXN-15433)
   no enzyme is linked to this step in the database
   follows step 8

Genes (5): OBART07G07340, OBART07G07350, OBART10G11340, OBART02G12230, OBART02G21270
